# Protein biosynthesis > ribosome biogenesis > small ribosomal subunit (SSU) > SSU proteome > component RPSa

Organism: Helianthus annuus
Source: MapMan bin assignment (PLAZA 5.0)

Genes assigned to this bin (4):
- HanXRQChr02g0037351
- HanXRQChr04g0094341
- HanXRQChr12g0360141
- HanXRQChr10g0311931

Identifier: 17.1.3.1.1
Parent bin: Protein biosynthesis > ribosome biogenesis > small ribosomal subunit (SSU) > SSU proteome
